Target: MSANTD2
Organism: Homo sapiens
Evidence: text mining, prediction, high-throughput screens or automatic expansion of pathway diagrams; not curated as such by hand
Identifier: Q6P1R3
Protein name: Myb/SANT-like DNA-binding domain-containing protein 2

Text-mined or predicted regulation:
- Transcription factors without a cited paper, each regulates transcription of MSANTD2: CTCF, ESR1, FOS, FOXA1, GATA2, GATA3, TFAP2C [PAZAR, DoRothEA confidence D]; ETS1 [HOCOMOCO, PAZAR, DoRothEA confidence C]; ETV1 [ReMap, DoRothEA confidence D]